Secondary metabolism > terpenoids
Trifolium pratense, MapMan bin assignment (PLAZA 5.0)

Identifier: 9.1
Parent bin: Secondary metabolism
Child terms with annotated genes: Secondary metabolism > terpenoids > mevalonate pathway (14); Secondary metabolism > terpenoids > methylerythritol phosphate (MEP) pathway (16); Secondary metabolism > terpenoids > isoprenyl diphosphate biosynthesis (4); Secondary metabolism > terpenoids > terpene biosynthesis (37); Secondary metabolism > terpenoids > cycloartenol biosynthesis (8); Secondary metabolism > terpenoids > carotenoid biosynthesis (29)

Secondary metabolism > terpenoids > mevalonate pathway (14):
TPR.G11710, TPR.G15057, TPR.G17292, TPR.G19579, TPR.G21306, TPR.G2474, TPR.G27927, TPR.G31802, TPR.G33198, TPR.G33783, TPR.G33793, TPR.G33799, TPR.G5205, TPR.G5929

Secondary metabolism > terpenoids > methylerythritol phosphate (MEP) pathway (16):
TPR.G11486, TPR.G11861, TPR.G12097, TPR.G12406, TPR.G14958, TPR.G1504, TPR.G15573, TPR.G17489, TPR.G25773, TPR.G28053, TPR.G28555, TPR.G29824, TPR.G31563, TPR.G37486, TPR.G5996, TPR.G6615

Secondary metabolism > terpenoids > isoprenyl diphosphate biosynthesis (4):
- TPR.G5105
- TPR.G17552
- TPR.G20285
- TPR.G23215

Secondary metabolism > terpenoids > terpene biosynthesis (37):
TPR.G13910, TPR.G13924, TPR.G14153, TPR.G18072, TPR.G1814, TPR.G19043, TPR.G19277, TPR.G19297, TPR.G19934, TPR.G20252, TPR.G21349, TPR.G21361, TPR.G22607, TPR.G2705, TPR.G27461, TPR.G28437, TPR.G30796, TPR.G30821, TPR.G31649, TPR.G31790, TPR.G31791, TPR.G31795, TPR.G32198, TPR.G32525, TPR.G32635,
TPR.G32853, TPR.G32876, TPR.G33797, TPR.G34383, TPR.G34932, TPR.G36518, TPR.G36520, TPR.G36550, TPR.G36721, TPR.G36779, TPR.G38820, TPR.G8343

Secondary metabolism > terpenoids > cycloartenol biosynthesis (8):
TPR.G13046, TPR.G16219, TPR.G16900, TPR.G21349, TPR.G2705, TPR.G30213, TPR.G30215, TPR.G32633

Secondary metabolism > terpenoids > carotenoid biosynthesis (29):
TPR.G32451, TPR.G33542, TPR.G21232, TPR.G35001, TPR.G8768, TPR.G22456, TPR.G4727, TPR.G9726, TPR.G7766, TPR.G1382, TPR.G38037, TPR.G4499, TPR.G40771, TPR.G5264, TPR.G40849, TPR.G9309, TPR.G29411, TPR.G18107, TPR.G19064, TPR.G25264, TPR.G4584, TPR.G1878, TPR.G26571, TPR.G30697, TPR.G1375,
TPR.G5319, TPR.G19320, TPR.G18101, TPR.G11141
